480035.4 (emmamglass/ProbioticsAndWomensHealth): beta-Alanine metabolism
Organism: Nocardia wallacei
8 reactions and 68 genes.
The model file names no subsystems; reactions are grouped by the subsystem or pathway that their identifiers have in BiGG, VMH, KEGG or MetaCyc, so a group may be only a fragment of its pathway.
Gene identifiers with a prefix, such as ntp:CRH09_24410, appear to be sequence matches in KEGG and can belong to other species.

1. 3-Hydroxypropionyl-CoA hydro-lyase, EC 4.2.1.116, 4.2.1.17
   3-Hydroxypropanoyl-CoA <=> H2O + Acrylyl-CoA  (cytosol)
   Genes: ntp:CRH09_24410 or nno:NONO_c05250 or ntp:CRH09_35660 or nod:FOH10_29315 or sphr:BSY17_3460 or nsl:BOX37_18470 or ntp:CRH09_06825 or ntp:CRH09_37680 or mmi:MMAR_4758 or ntp:CRH09_03380 or nno:NONO_c03500 or rcr:NCTC10994_00943 or nno:NONO_c62120 or nno:NONO_c07390 or nno:NONO_c08320 or ntp:CRH09_02190 or mcht:MCHIJ_42380 or ntp:CRH09_28830 or nsl:BOX37_18305 or msal:DSM43276_00699 or dex:HWD60_13890 or noz:DMB37_23085 or nsr:NS506_07230 or sdf:ACG33_12435

2. Propanoyl-Coa:(Acceptor) 2,3-Oxidoreductase, EC 1.3.99.3
   FADH2 + Acrylyl-CoA => FAD + Propionyl-CoA  (cytosol)
   Genes: gom:D7316_00799 or mhas:MHAS_03063 or aol:S58_21410 or ntp:CRH09_03035 or fre:Franean1_4497 or nno:NONO_c31630 or bic:LMTR13_05485 or rpa:RPA4798 or mmae:MMARE11_37890 or actw:F7P10_09485 or mjl:Mjls_3747 or now:GBF35_39890 or nno:NONO_c43110 or eke:EK0264_09235 or ntp:CRH09_16645 or nno:NONO_c43060 or boz:DBV39_08730 or psee:FRP1_20730 or mit:OCO_13750 or ntp:CRH09_21240 or psey:GU243_03785 or rca:Rcas_1889 or bxe:Bxe_C0702 or ntp:CRH09_37700 or blas:BSY18_1765 or led:BBK82_07195 or rpa:RPA4799 or rpe:RPE_3823 or rpa:RPA1710 or rha:RHA1_ro10306 or ntp:CRH09_31655 or rpa:RPA1709

3. 3-aminopropanal:NAD+ oxidoreductase, EC 1.2.1.-, 1.2.1.19, 1.2.1.3
   3-Aminopropanal + H2O + NAD <=> beta-Alanine + NADH + 2 H+  (cytosol)
   Genes: nno:NONO_c42850 or ntp:CRH09_06500 or nsl:BOX37_18225 or nno:NONO_c20240 or reu:Reut_A1842 or mgo:AFA91_08340

4. 3-Aminopropanoate:2-oxoglutarate aminotransferase, EC 2.6.1.19, 2.6.1.55
   2-Oxoglutarate + beta-Alanine <=> L-Glutamate + 3-Oxopropanoate  (cytosol)
   Genes: nno:NONO_c54840 or ntp:CRH09_26105

5. 3-Oxopropanoate:NAD+ oxidoreductase (decarboxylating,, EC 1.2.1.18, 1.2.1.27
   3-Oxopropanoate + NAD + CoA <=> NADH + CO2 + Acetyl-CoA  (cytosol)
   Genes: ntp:CRH09_26100

6. 3-Oxopropanoate:NADP+ oxidoreductase (decarboxylating,, EC 1.2.1.18
   NADP + CoA + 3-Oxopropanoate <=> NADPH + CO2 + Acetyl-CoA  (cytosol)
   Genes: ntp:CRH09_26100

7. Pantoate:Beta-Alanine Ligase (Amp-Forming), EC 6.3.2.1
   ATP + beta-Alanine + Pantoate => PPi + AMP + 2 H+ + PAN  (cytosol)
   Genes: ntp:CRH09_02935

8. L-Aspartate 1-Carboxy-Lyase (Beta-Alanine-Forming), EC 4.1.1.11, 4.1.1.15
   L-Aspartate + H+ => beta-Alanine + CO2  (cytosol)
   Genes: nno:NONO_c04370 or nah:F5544_03065